Protein lipoylation via endogenous pathway in Candidatus Endolissoclinum faulkneri L5

Class: Protein modification. Proteins placed by automatic annotation (unreviewed entries).

Sub-pathway: protein N(6)-(lipoyl)lysine from octanoyl-[acyl-carrier-protein]
Step 1 of 2: lipoyl(octanoyl) transferase (EC 2.3.1.181). Genes: lipB (P856_686, V9TW13)
  octanoyl-[ACP] + L-lysyl-[protein] = N(6)-octanoyl-L-lysyl-[protein] + holo-[ACP] + H(+) [RHEA:17665]
Step 2 of 2: lipoyl synthase (EC 2.8.1.8). Genes: lipA (P856_408, V9TRU3)
  [[Fe-S] cluster scaffold protein carrying a second [4Fe-4S](2+) cluster] + N(6)-octanoyl-L-lysyl-[protein] + 2 oxidized [2Fe-2S]-[ferredoxin] + 2 S-adenosyl-L-methionine + 4 H(+) = [[Fe-S] cluster scaffold protein] + N(6)-[(R)-dihydrolipoyl]-L-lysyl-[protein] + 4 Fe(3+) + 2 hydrogen sulfide + 2 5'-deoxyadenosine + 2 L-methionine + 2 reduced [2Fe-2S]-[ferredoxin] [RHEA:16585]
